EMBL GEMs Wenyingzhuangia fucanilytica CZ1127: Glutamate metabolism
Organism: Wenyingzhuangia fucanilytica CZ1127
4 reactions and 4 genes.
The model file names no subsystems; reactions are grouped by the subsystem or pathway that their identifiers have in BiGG, VMH, KEGG or MetaCyc, so a group may be only a fragment of its pathway.

1. Glutamine synthetase, EC 6.3.1.2
   ATP + L-Glutamate + Ammonium => ADP + L-Glutamine + H+ + Phosphate  (cytosol)
   Genes: WP_068826472.1

2. Glutamate synthase (NADPH), EC 1.4.1.13
   2-Oxoglutarate + L-Glutamine + H+ + NADPH => 2 L-Glutamate + NADP+  (cytosol)
   Genes: WP_068826235.1 and WP_068828791.1

3. Glutamate Decarboxylase, EC 4.1.1.15
   L-Glutamate + H+ => 4-Aminobutanoate + CO2  (cytosol)

4. Glutamate dehydrogenase (NADP), EC 1.4.1.4
   L-Glutamate + H2O + NADP+ <=> 2-Oxoglutarate + H+ + NADPH + Ammonium  (cytosol)
   Genes: WP_068823885.1